Isopentenyl diphosphate biosynthesis via DXP pathway in Rothia terrae

Class: Isoprenoid biosynthesis. Proteins placed by automatic annotation (unreviewed entries).

Sub-pathway: isopentenyl diphosphate from 1-deoxy-D-xylulose 5-phosphate
Step 1 of 6: 1-deoxy-D-xylulose-5-phosphate reductoisomerase (EC 1.1.1.267). Genes: dxr (IDM49_08420, A0A7H2BC66)
  2-C-methyl-D-erythritol 4-phosphate + NADP(+) = 1-deoxy-D-xylulose 5-phosphate + NADPH + H(+) [RHEA:13717]
Step 2 of 6: 2-C-methyl-D-erythritol 4-phosphate cytidylyltransferase (EC 2.7.7.60). Genes: ispD (IDM49_09750, A0A7H2BGY0)
  2-C-methyl-D-erythritol 4-phosphate + CTP + H(+) = 4-CDP-2-C-methyl-D-erythritol + diphosphate [RHEA:13429]
Step 3 of 6: 4-(cytidine 5'-diphospho)-2-C-methyl-D-erythritol kinase (EC 2.7.1.148). Genes: ispE (IDM49_08935, A0A7H2BCF4)
  4-CDP-2-C-methyl-D-erythritol + ATP = 4-CDP-2-C-methyl-D-erythritol 2-phosphate + ADP + H(+) [RHEA:18437]
Step 4 of 6: 2-C-methyl-D-erythritol 2,4-cyclodiphosphate synthase (EC 4.6.1.12). Genes: ispF (IDM49_09745, A0A7H2BCU2)
  4-CDP-2-C-methyl-D-erythritol 2-phosphate = 2-C-methyl-D-erythritol 2,4-cyclic diphosphate + CMP [RHEA:23864]
Step 5 of 6: (E)-4-hydroxy-3-methylbut-2-enyl-diphosphate synthase (flavodoxin) (EC 1.17.7.3). Genes: ispG (IDM49_08390, A0A7H2BC60)
  (2E)-4-hydroxy-3-methylbut-2-enyl diphosphate + oxidized [flavodoxin] + H2O + 2 H(+) = 2-C-methyl-D-erythritol 2,4-cyclic diphosphate + reduced [flavodoxin] [RHEA:43604]
Step 6 of 6: 4-hydroxy-3-methylbut-2-enyl diphosphate reductase (EC 1.17.7.4). Genes: ispH (IDM49_03680, A0A7H2BFD6)
  isopentenyl diphosphate + 2 oxidized [2Fe-2S]-[ferredoxin] + H2O = (2E)-4-hydroxy-3-methylbut-2-enyl diphosphate + 2 reduced [2Fe-2S]-[ferredoxin] + 2 H(+) [RHEA:24488]
  dimethylallyl diphosphate + 2 oxidized [2Fe-2S]-[ferredoxin] + H2O = (2E)-4-hydroxy-3-methylbut-2-enyl diphosphate + 2 reduced [2Fe-2S]-[ferredoxin] + 2 H(+) [RHEA:24825]
